TCA cycle in Salinivirga cyanobacteriivorans L21 Spi D4
Subsystem of EMBL GEMs Salinivirga cyanobacteriivorans L21 Spi D4, a genome-scale metabolic model of Salinivirga cyanobacteriivorans L21 Spi D4. It holds 4 reactions and 2 genes.
The model file names no subsystems; reactions are grouped by the subsystem or pathway that their identifiers have in BiGG, VMH, KEGG or MetaCyc, so a group may be only a fragment of its pathway.

1. 2-oxoglutarate synthase (rev) (OOR3r), EC 1.2.7.3
   2-Oxoglutarate + CoA + H+ + Oxidized ferredoxin -> CO2 + Succinyl-CoA + Reduced ferredoxin  (cytosol)

2. Pyruvate carboxylase (PC), EC 6.4.1.1
   ATP + Bicarbonate + Pyruvate -> ADP + H+ + Oxaloacetate + Phosphate  (cytosol)
   Genes: WP_057954631.1

3. Pyruvate dehydrogenase (dihydrolipoamide dehydrogenase) reversible (PDHcr), EC 1.8.1.4
   NAD+ + Dihydrolipoamide -> H+ + NADH + Lipoamide  (cytosol)
   Genes: WP_057952017.1

4. Oxoglutarate dehydrogenase (lipoamide) (AKGDa), EC 1.2.4.2
   2-Oxoglutarate + H+ + Lipoamide <-> CO2 + S Succinyldihydrolipoamide  (cytosol)